Organism: Tripterygium wilfordii
Source: MapMan bin assignment (PLAZA 5.0)

Genes assigned to this bin (2):
- TWI79G1618
- TWI31G0083

MapMan bin: DNA damage response > homologous recombination repair (HR) > Smc5-Smc6 complex > NSE1-NSE3-NSE4 subcomplex > ubiquitin ligase component NSE1
Identifier: 14.3.6.2.2
Parent bin: DNA damage response > homologous recombination repair (HR) > Smc5-Smc6 complex > NSE1-NSE3-NSE4 subcomplex
